Pathway: Bacterial secretion system - Desulfobaculum bizertense
KEGG pathway pbiz03070
Organism: Desulfobaculum bizertense (Prokaryotes > Bacteria > Thermodesulfobacteriota > Desulfobaculum)
Genes are placed on KEGG's reference pathway by orthology. The organism may not use every step.
Class: Environmental Information Processing > Membrane transport

Genes
- LWC08_13360: TolC family protein [K12340]
- gspD (LWC08_10330): type II secretion system secretin GspD [K02453]
- gspG (LWC08_10295): type II secretion system major pseudopilin GspG [K02456]
- LWC08_10320: type II secretion system GspH family protein [K02458]
- LWC08_10305: hypothetical protein [K02461]
- tadA (LWC08_10325): Flp pilus assembly complex ATPase component TadA [K02454; EC 7.4.2.8]
- secD (LWC08_04510): protein translocase subunit SecD [K03072]
- secF (LWC08_04515): protein translocase subunit SecF [K03074]
- secE (LWC08_07960): preprotein translocase subunit SecE [K03073]
- secG (LWC08_04460): preprotein translocase subunit SecG [K03075]
- secY (LWC08_07795): preprotein translocase subunit SecY [K03076]
- yajC (LWC08_04505): preprotein translocase subunit YajC [K03210]
- yidC (LWC08_13460): membrane protein insertase YidC [K03217]
- secA (LWC08_14525): preprotein translocase subunit SecA [K03070; EC 7.4.2.8]
- ftsY (LWC08_12660): signal recognition particle-docking protein FtsY [K03110]
- ffh (LWC08_14435): signal recognition particle protein [K03106; EC 3.6.5.4]
- tatB (LWC08_00650): Sec-independent protein translocase protein TatB [K03116]
- tatA (LWC08_03325): twin-arginine translocase TatA/TatE family subunit [K03116]
- tatC (LWC08_00655): twin-arginine translocase subunit TatC [K03118]
